# Wnt signaling pathway - Neodiprion virginianus
KEGG pathway nvg04310
Organism: Neodiprion virginianus (Eukaryotes > Animals > Insects > Hymenoptera)
The steps and any description are KEGG's general ones. This genome's genes are matched to them by orthology.
Only part of this genome's gene assignments is listed here.
Class: Environmental Information Processing > Signal transduction

Wnt proteins are secreted morphogens that are required for basic developmental processes, such as cell-fate specification, progenitor-cell proliferation and the control of asymmetric cell division, in many different species and organs. There are at least three different Wnt pathways: the canonical pathway, the planar cell polarity (PCP) pathway and the Wnt/Ca2+ pathway. In the canonical Wnt pathway, the major effect of Wnt ligand binding to its receptor is the stabilization of cytoplasmic beta-catenin through inhibition of the bea-catenin degradation complex. Beta-catenin is then free to enter the nucleus and activate Wnt-regulated genes through its interaction with TCF (T-cell factor) family transcription factors and concomitant recruitment of coactivators. Planar cell polarity (PCP) signaling leads to the activation of the small GTPases RHOA (RAS homologue gene-family member A) and RAC1, which activate the stress kinase JNK (Jun N-terminal kinase) and ROCK (RHO-associated coiled-coil-containing protein kinase 1) and leads to remodelling of the cytoskeleton and changes in cell adhesion and motility. WNT-Ca2+ signalling is mediated through G proteins and phospholipases and leads to transient increases in cytoplasmic free calcium that subsequently activate the kinase PKC (protein kinase C) and CAMKII (calcium calmodulin mediated kinase II) and the phosphatase calcineurin.

Interactions and regulation (reference wiring, genes placed by orthology)
* por activates Wnt2 group (Wnt2, Wnt10, wg, 124305472 [WNT4], 124310431 [WNT5], 124298803 [WNT6], 124297398 [WNT11]).
* Wnt2 group activates fz2/fz/124300470 [FZD9_10] and arr.
* arr binds fz2/fz/124300470 [FZD9_10].
* fz2/fz/124300470 [FZD9_10] acts indirectly on dsh.
* dsh inhibits 124307504 [GSK3B].
* dsh binds CkIIalpha/CkIIbeta.
* 124307504 [GSK3B] inhibits 124297210 [CTNNB1] by phosphorylation.
* 124297210 [CTNNB1] activates 124299490 [TCF7L2].
* 124299490 [TCF7L2] induces expression of Jra and CycD.
* Notum inhibits Wnt2 group.
* Pka-C1/124308392 [PKA] binds Psn.
* Pka-C1/124308392 [PKA] inhibits 124307504 [GSK3B].
* Pka-C1/124308392 [PKA] phosphorylates 124297210 [CTNNB1].
* Psn activates 124297210 [CTNNB1].
* 124310135 [CSNK1A] binds Axn and 124297210 [CTNNB1].
* Axn binds 124298415 [CSNK1E], dsh, 124307504 [GSK3B] and 124297210 [CTNNB1].
* Tak1 phosphorylates nmo.
* nmo inhibits 124299490 [TCF7L2] by phosphorylation.
* Sirt1 inhibits 124297210 [CTNNB1].
* pont binds 124299490 [TCF7L2] and 124297210 [CTNNB1].
* Med activates 124299490 [TCF7L2].
* shf inhibits Wnt2 group.
* 124306072 [SIAH1] binds 124301534 [CACYBP] and 124297210 [CTNNB1].
* 124301534 [CACYBP] binds SkpA/124299909 [SKP1].
* SkpA/124299909 [SKP1] binds ebi.
* ebi ubiquitinates 124297210 [CTNNB1].
* slmb ubiquitinates 124297210 [CTNNB1].
* slmb binds SkpA/124299909 [SKP1].
* SkpA/124299909 [SKP1] binds Cul1.
* Cul1 binds 124306744 [RBX1]/124307051 [RBX1].
* CtBP inhibits 124299490 [TCF7L2].
* gro inhibits 124299490 [TCF7L2].
* p120ctn inhibits 124299490 [TCF7L2].
* Rho1 acts indirectly on bsk.
* Rho1 dissociates from DAAM.
* DAAM binds dsh.
* dsh acts indirectly on Mtl/Rac1/124297302 [RAC1].
* dsh binds Vang.
* Mtl/Rac1/124297302 [RAC1] activates bsk.
* 124297398 [WNT11] activates fz2/fz/124300470 [FZD9_10].
* fz2/fz/124300470 [FZD9_10] binds dlp, Ror and dnt/124302550 [RYK].
* 124310431 [WNT5] activates fz2/fz/124300470 [FZD9_10].
* fz2/fz/124300470 [FZD9_10] acts indirectly on Plc21C/124306871 [PLCB]/124309646 [PLCB].
* Plc21C/124306871 [PLCB]/124309646 [PLCB] is linked to CaMKII, 124307936 [PPP3C]/124307822 [PPP3R] and Pkc53E via Calcium cation.

Genes
* por (124304519): O-palmitoleoyl transferase [K00181; EC 2.3.1.250]
* 124305472: wingless-type MMTV integration site family, member 4 [K00408]
* 124310431: wingless-type MMTV integration site family, member 5 [K00444]
* 124298803: wingless-type MMTV integration site family, member 6 [K00445]
* Wnt2 (124310393): wingless-type MMTV integration site family, member 7 [K00572]
* Wnt10 (124298801): wingless-type MMTV integration site family, member 10 [K01357]
* 124297398: wingless-type MMTV integration site family, member 11 [K01384]
* shf (124306214): WNT inhibitory factor 1 [K01691]
* 124297210: catenin beta 1 [K02105]
* Axn (124298947): axin 1 [K02157]
* dally (124299036): dally [K02306]
* dsh (124301445): segment polarity protein dishevelled [K02353]
* fz2 (124300307): frizzled 5/8 [K02375]
* fz (124298587): frizzled 1/7 [K02432]
* Pkc53E (124301850): protein kinase C, brain isozyme isoform X1 [K02677; EC 2.7.11.13]
* 124300470: frizzled 9/10 [K02842]
* arr (124306883): low-density lipoprotein receptor-related protein 6 isoform X1 [K03068]
* 124307504: glycogen synthase kinase-3 beta isoform X1 [K03083; EC 2.7.11.26]
* 124299909: S-phase kinase-associated protein 1-like [K03094]
* SkpA (124307872): S-phase kinase-associated protein 1 [K03094]
* CkIIalpha (124304857): casein kinase II subunit alpha [K03097; EC 2.7.11.1]
* CkIIbeta (124299918): casein kinase II subunit beta [K03115]
* wg (124297641): wingless-type MMTV integration site family, member 1 [K03209]
* Cul1 (124303742): cullin 1 [K03347]
* slmb (124307449): F-box and WD-40 domain protein 1/11 [K03362]
* 124306744: RING-box protein 1A [K03868; EC 2.3.2.32]
* 124307051: RING-box protein 1-like [K03868; EC 2.3.2.32]
* Pka-C1 (124305925): cAMP-dependent protein kinase catalytic subunit 1 [K04345; EC 2.7.11.11]
* 124308392: cAMP-dependent protein kinase catalytic subunit beta-like [K04345; EC 2.7.11.11]
* 124307936: serine/threonine-protein phosphatase 2B catalytic subunit [K04348; EC 3.1.3.16]
* Mtl (124296816): ras-related C3 botulinum toxin substrate 1 [K04392]
* 124297302: ras-like GTP-binding protein RhoL isoform X1 [K04392]
* Rac1 (124300730): ras-related protein Rac1 [K04392]
* Tak1 (124297193): mitogen-activated protein kinase kinase kinase 7 isoform X1 [K04427; EC 2.7.11.25]
* bsk (124310481): stress-activated protein kinase JNK isoform X1 [K04440; EC 2.7.11.24]
* Jra (124297960): transcription factor AP-1 [K04448]
* nmo (124304402): serine/threonine-protein kinase NLK [K04468; EC 2.7.11.24]
* 124299490: transcription factor 7-like 2 [K04491]
* CtBP (124306678): C-terminal-binding protein isoform X1 [K04496; EC 1.1.1.428]
* gro (124306950): protein groucho-like isoform X1 [K04497]
* pont (124303986): RuvB-like protein 1 [K04499; EC 5.6.2.4]
* Med (124307091): mothers against decapentaplegic homolog 4 [K04501]
* Psn (124297283): presenilin 1 [K04505; EC 3.4.23.-]
* 124306072: E3 ubiquitin-protein ligase SIAH1 [K04506; EC 2.3.2.27]
* 124301534: calcyclin binding protein [K04507]
* ebi (124303206): transducin (beta)-like 1 [K04508]
* Vang (124306386): vang-like [K04510]
* DAAM (124307324): dishevelled associated activator of morphogenesis [K04512]
* Rho1 (124306498): ras-like GTP-binding protein Rho1 isoform X1 [K04513]
* CaMKII (124302276): calcium/calmodulin-dependent protein kinase type II alpha chain isoform X1 [K04515; EC 2.7.11.17]
* stan (124302753): cadherin EGF LAG seven-pass G-type receptor 1 [K04600]
* Ror (124299786): tyrosine-protein kinase transmembrane receptor Ror isoform X1 [K05122; EC 2.7.10.1]
* 124302550: tyrosine-protein kinase Drl-like isoform X1 [K05128; EC 2.7.10.1]
* dnt (124303676): tyrosine-protein kinase Dnt-like isoform X1 [K05128; EC 2.7.10.1]
* Plc21C (124300958): 1-phosphatidylinositol 4,5-bisphosphate phosphodiesterase classes I and II isoform X1 [K05858; EC 3.1.4.11]
* 124306871: 1-phosphatidylinositol 4,5-bisphosphate phosphodiesterase-like isoform X1 [K05858; EC 3.1.4.11]
* 124309646: 1-phosphatidylinositol 4,5-bisphosphate phosphodiesterase-like [K05858; EC 3.1.4.11]
* 124307822: serine/threonine-protein phosphatase 2B regulatory subunit [K06268]
* dlp (124305525): glypican 4 [K08110]
* rk (124308018): leucine-rich repeat-containing G protein-coupled receptor 6 [K08399]
* 124310135: casein kinase I isoform X1 [K08957; EC 2.7.11.1]
* 124298415: casein kinase I [K08960; EC 2.7.11.1]
* CycD (124306803): G1/S-specific cyclin-D2 [K10151]
* Sirt1 (124302252): NAD-dependent protein deacetylase sirtuin 1 [K11411; EC 2.3.1.286]
* Notum (124308421): O-palmitoleoyl-L-serine hydrolase [K19882; EC 3.1.1.98]
* dgo (124310201): ankyrin repeat domain-containing protein 6 [K21435]
* p120ctn (124303442): catenin delta-2 [K23491]
* Smox (124302513): mothers against decapentaplegic homolog 3 [K23605]
* 124307841: colorectal mutant cancer protein [K26734]
